# D-Amino acid metabolism - Thermococcus radiotolerans
KEGG pathway trl00470
Organism: Thermococcus radiotolerans (Prokaryotes > Archaea > Methanobacteriota > Thermococcus)
Projected from a reference pathway through KEGG orthologs, so not all of it need apply to this organism.
Class: Metabolism > Metabolism of other amino acids

Reactions:
  L-Aspartate <=> D-Aspartate (R00491, EC 5.1.1.13). Catalysed by aspartate racemase: A3L10_02485.
  D-Glutamine => D-Glutamate. D-Glutamine + H2O <=> D-Glutamate + Ammonia (R01579, EC 3.5.1.2). Catalysed by phosphoribosylformylglycinamidine synthase subunit PurQ / glutaminase: A3L10_09830.
